EMBL GEMs Streptococcus phocae subsp salmonis C 4: Membrane Lipid Metabolism
Organism: Streptococcus phocae subsp salmonis C 4
8 reactions and 9 genes.
The model file names no subsystems; reactions are grouped by the subsystem or pathway that their identifiers have in BiGG, VMH, KEGG or MetaCyc, so a group may be only a fragment of its pathway.

1. Acetyl-CoA C-acetyltransferase, EC 2.3.1.9
   2 Acetyl-CoA <=> Acetoacetyl-CoA + CoA  (cytosol)
   Genes: WP_037595429.1

2. Acetyl-CoA C-acyltransferase (butanoyl-CoA) (r), EC 2.3.1.9
   Acetyl-CoA + Butanoyl-CoA <=> 3-Oxohexanoyl-CoA + CoA  (cytosol)
   Genes: WP_037595429.1

3. Acetyl-CoA carboxylase, EC 6.4.1.2
   Acetyl-CoA + ATP + Bicarbonate => ADP + H+ + Malonyl-CoA + Phosphate  (cytosol)
   Genes: WP_037595231.1 and WP_037595233.1 and WP_037595235.1 and WP_037595347.1

4. Malonyl-CoA-ACP transacylase, EC 2.3.1.86
   Acyl carrier protein + Malonyl-CoA <=> CoA + Malonyl-[acyl-carrier protein]  (cytosol)
   Genes: WP_037595223.1 or (WP_037595221.1 and WP_037595223.1)

5. Beta-ketoacyl-ACP synthase, EC 2.3.1.86
   Acetyl-ACP + H+ + Malonyl-[acyl-carrier protein] => Acyl carrier protein + Acetoacetyl-ACP + CO2  (cytosol)
   Genes: WP_037595220.1 or WP_037595226.1

6. Acetyl-CoA ACP transacylase, EC 2.3.1.86
   Acyl carrier protein + Acetyl-CoA <=> Acetyl-ACP + CoA  (cytosol)
   Genes: WP_037595220.1 or (WP_037595220.1 and WP_037595221.1)

7. Beta-ketoacyl-ACP synthase (2), EC 2.3.1.180
   Acetyl-CoA + H+ + Malonyl-[acyl-carrier protein] => Acetoacetyl-ACP + CO2 + CoA  (cytosol)
   Genes: WP_037595220.1

8. Malonyl-ACP decarboxylase, EC 4.1.1.87
   H+ + Malonyl-[acyl-carrier protein] => Acetyl-ACP + CO2  (cytosol)
   Genes: WP_037595220.1

Genes: WP_037595429.1, WP_037595231.1, WP_037595233.1, WP_037595235.1, WP_037595347.1, WP_037595220.1, WP_037595221.1, WP_037595226.1, WP_037595223.1